Galactose metabolism in Chitinophaga flava

Class: Carbohydrate metabolism. Proteins placed by automatic annotation (unreviewed entries).

Member: UDP-glucose 4-epimerase (EC 5.1.3.2). Genes: galE (DF182_10535, A0A365Y521)
  UDP-alpha-D-glucose = UDP-alpha-D-galactose [RHEA:22168]
